superpathway of fatty acid biosynthesis II (plant)

Organism: Tarenaya hassleriana
Source: SpiderflowerCyc enzyme list, placed on PMN pathways by enzyme name (computationally predicted pathway/genome database)

Identifier: PWY-5156
Pathway class: Fatty Acid Biosynthesis
Sub-pathways: palmitate biosynthesis II (bacteria and plants); oleate biosynthesis I (plants); fatty acid biosynthesis initiation I
Evidence in the reference record: computational

Summary (from the reference record of this pathway):
Fatty acid biosynthesis in plants mainly occurs in plastids, although mitochondria are also capable to synthesize fatty acids[PMID 14660674]. The active sites for fatty acid biosynthesis are photosynthetic leaf mesophyll cells, seeds, and oil-accumulating fruits. In plants, the initial condensation of an acetyl group and a malonyl group to give rise to acetoacetyl-ACP is carried out by the condensing enzyme isoform KAS III. The enzyme specifically uses the substrates acetyl-CoA and malonyl-ACP. There is no evidence for the existence, or physiological significance if exists, of a bacterial version of the initial condensation reaction, which utilizes acetyl-ACP and malonyl-ACP[PMID 12624762]. Acetoacetyl-ACP (a beta-ketoacyl-ACP) then enters the elongation cycle, composed of four reactions. One cycle extends the chain length of an acyl-ACP by two carbon units using malonyl-ACP as the carbon donor. The condensing enzyme isoforms KASI and KASII are responsible for elongation steps from C4 to C16, and from C16 to C18, respectively. Unlike their bacterial counterparts, plants KAS I and KAS II do not accept unsaturated acyl-ACP substrates. In most plants, the primary products of the fatty acid elongation cycle are 16:0-ACP and 18:0-ACP. The first double bond is then introduced to 18:0-ACP by delta9 18:0-ACP desaturase, which is ubiquitous to all plants. Additional double bonds are inserted to oleate and palmitate after they are incorporated into lipids (glycolipid desaturation, phospholipid desaturation). Plants also contain very long-chain fatty acids (chain length larger than 18). The additional chain elongation occurs via the very long chain fatty acid biosynthesis pathway (very long chain fatty acid biosynthesis I) located in the ER. Free fatty acids are released from acyl-ACPs and are exported out of plastids.

Reactions in order:
[fatty acid biosynthesis initiation I]
1. acetyl-CoA + a [carboxyl-carrier protein dimer]-N6-carboxybiotinyl-L-lysine => malonyl-CoA + a [biotin carboxyl-carrier-protein dimer]-N6-biotinyl-L-lysine (EC 2.1.3.15; RXN0-5055)
   no enzyme is linked to this step in the database
2. malonyl-CoA + a soluble [acyl-carrier protein] => coenzyme A + a malonyl-[acp] (EC 2.3.1.39; MALONYL-COA-ACP-TRANSACYL-RXN)
   enzyme: [acyl-carrier-protein] S-malonyltransferase, encoded by LOC104800771, LOC104826277
3. acetyl-CoA + a malonyl-[acp] + H+ => an acetoacetyl-[acp] + coenzyme A + CO2 (EC 2.3.1.180; 2.3.1.180-RXN)
   enzyme: beta-ketoacyl-ACP synthase, encoded by LOC104823549, LOC104809460
[palmitate biosynthesis II (bacteria and plants)]
4. an acetoacetyl-[acp] + NADPH + H+ => a (3R)-3-hydroxybutanoyl-[acp] + NADP+ (EC 1.1.1.100; RXN-9514)
   no enzyme is linked to this step in the database
5. a (3R)-3-hydroxybutanoyl-[acp] => H2O + a (2E)-but-2-enoyl-[acp] (EC 4.2.1.59; 4.2.1.58-RXN)
   no enzyme is linked to this step in the database
6. a (2E)-but-2-enoyl-[acp] + NADH + H+ => a butanoyl-[acp] + NAD+ (EC 1.3.1.9; RXN-9657)
   no enzyme is linked to this step in the database
7. a butanoyl-[acp] + a malonyl-[acp] + H+ => a 3-oxohexanoyl-[acp] + CO2 + a soluble [acyl-carrier protein] (EC 2.3.1.179, 2.3.1.41; RXN-9516)
   no enzyme is linked to this step in the database
8. a 3-oxohexanoyl-[acp] + NADPH + H+ => a (3R)-3-hydroxyhexanoyl-[acp] + NADP+ (EC 1.1.1.100; RXN-9518)
   no enzyme is linked to this step in the database
9. a (3R)-3-hydroxyhexanoyl-[acp] => a (2E)-hex-2-enoyl-[acp] + H2O (EC 4.2.1.59; RXN-9520)
   no enzyme is linked to this step in the database
10. a (2E)-hex-2-enoyl-[acp] + NADH + H+ => a hexanoyl-[acp] + NAD+ (EC 1.3.1.9; RXN-9658)
   no enzyme is linked to this step in the database
11. a hexanoyl-[acp] + a malonyl-[acp] + H+ => a 3-oxooctanoyl-[acp] + CO2 + a soluble [acyl-carrier protein] (EC 2.3.1.179, 2.3.1.41; RXN-9523)
   no enzyme is linked to this step in the database
12. a 3-oxooctanoyl-[acp] + NADPH + H+ => a (3R)-3-hydroxyoctanoyl-[acp] + NADP+ (EC 1.1.1.100; RXN-9524)
   no enzyme is linked to this step in the database
13. a (3R)-3-hydroxyoctanoyl-[acp] => a (2E)-oct-2-enoyl-[acp] + H2O (EC 4.2.1.59; 4.2.1.59-RXN)
   no enzyme is linked to this step in the database
14. a (2E)-oct-2-enoyl-[acp] + NADH + H+ => an octanoyl-[acp] + NAD+ (EC 1.3.1.9; RXN-9659)
   no enzyme is linked to this step in the database
15. an octanoyl-[acp] + a malonyl-[acp] + H+ => a 3-oxodecanoyl-[acp] + CO2 + a soluble [acyl-carrier protein] (EC 2.3.1.179, 2.3.1.41; RXN-9527)
   no enzyme is linked to this step in the database
16. a 3-oxodecanoyl-[acp] + NADPH + H+ => a (3R)-3-hydroxydecanoyl-[acp] + NADP+ (EC 1.1.1.100; RXN-9528)
   no enzyme is linked to this step in the database
17. a (3R)-3-hydroxydecanoyl-[acp] => a (2E)-dec-2-enoyl-[acp] + H2O (EC 4.2.1.59; RXN-9655)
   no enzyme is linked to this step in the database
18. a (2E)-dec-2-enoyl-[acp] + NADH + H+ => a decanoyl-[acp] + NAD+ (EC 1.3.1.9; RXN-9660)
   no enzyme is linked to this step in the database
19. a decanoyl-[acp] + a malonyl-[acp] + H+ => a 3-oxododecanoyl-[acp] + CO2 + a soluble [acyl-carrier protein] (EC 2.3.1.179, 2.3.1.41; RXN-9531)
   no enzyme is linked to this step in the database
20. a 3-oxododecanoyl-[acp] + NADPH + H+ => a (3R)-3-hydroxydodecanoyl-[acp] + NADP+ (EC 1.1.1.100; RXN-9532)
   no enzyme is linked to this step in the database
21. a (3R)-3-hydroxydodecanoyl-[acp] => a (2E)-dodec-2-enoyl-[acp] + H2O (EC 4.2.1.59; RXN-9533)
   no enzyme is linked to this step in the database
22. a (2E)-dodec-2-enoyl-[acp] + NADH + H+ => a dodecanoyl-[acp] + NAD+ (EC 1.3.1.9; RXN-9661)
   no enzyme is linked to this step in the database
23. a dodecanoyl-[acp] + a malonyl-[acp] + H+ => a 3-oxotetradecanoyl-[acp] + CO2 + a soluble [acyl-carrier protein] (EC 2.3.1.41, 2.3.1.179; RXN-9535)
   no enzyme is linked to this step in the database
24. a 3-oxotetradecanoyl-[acp] + NADPH + H+ => a (3R)-3-hydroxytetradecanoyl-[acp] + NADP+ (EC 1.1.1.100; RXN-9536)
   no enzyme is linked to this step in the database
25. a (3R)-3-hydroxytetradecanoyl-[acp] => a (2E)-tetradec-2-enoyl-[acp] + H2O (EC 4.2.1.59; RXN-9537)
   no enzyme is linked to this step in the database
26. a (2E)-tetradec-2-enoyl-[acp] + NADH + H+ => a myristoyl-[acp] + NAD+ (EC 1.3.1.9; RXN-9662)
   no enzyme is linked to this step in the database
27. a myristoyl-[acp] + a malonyl-[acp] + H+ => a 3-oxohexadecanoyl-[acp] + CO2 + a soluble [acyl-carrier protein] (EC 2.3.1.179, 2.3.1.41; RXN-9539)
   no enzyme is linked to this step in the database
28. a 3-oxohexadecanoyl-[acp] + NADPH + H+ => a (3R)-3-hydroxyhexadecanoyl-[acp] + NADP+ (EC 1.1.1.100; RXN-9540)
   no enzyme is linked to this step in the database
29. a (3R)-3-hydroxyhexadecanoyl-[acp] => H2O + a (2E)-hexadec-2-enoyl-[acp] (EC 4.2.1.59; 4.2.1.61-RXN)
   no enzyme is linked to this step in the database
30. a (2E)-hexadec-2-enoyl-[acp] + NADH + H+ => a palmitoyl-[acp] + NAD+ (EC 1.3.1.9; RXN-9663)
   no enzyme is linked to this step in the database
31. a palmitoyl-[acp] + H2O => palmitate + a soluble [acyl-carrier protein] + H+ (EC 3.1.2.14; RXN-9549)
   no enzyme is linked to this step in the database
32. palmitate + coenzyme A + ATP => palmitoyl-CoA + diphosphate + AMP (EC 6.2.1.3; RXN-9623)
   enzyme: palmitate-CoA ligase, encoded by LOC104815039, LOC104818701, LOC104800078, LOC104800195, LOC104802143, LOC104802761, LOC104803450, LOC104808839, LOC104809331
33. a dodecanoyl-[acp] + H2O => a soluble [acyl-carrier protein] + laurate + H+ (EC 3.1.2.21; 3.1.2.21-RXN)
   no enzyme is linked to this step in the database
   follows step 22
34. laurate + coenzyme A + ATP => lauroyl-CoA + diphosphate + AMP (EC 6.2.1.2, 6.2.1.3; RXN-16393)
   no enzyme is linked to this step in the database
[stearate biosynthesis II (bacteria and plants)]
35. a palmitoyl-[acp] + malonyl-CoA + H+ => a 3-oxooctadecanoyl-[acp] + CO2 + coenzyme A (EC 2.3.1.41; RXN-9632)
36. a 3-oxooctadecanoyl-[acp] + NADPH + H+ => a (3R)-3-hydroxyoctadecanoyl-[acp] + NADP+ (EC 1.1.1.100; RXN-9633)
37. a (3R)-3-hydroxyoctadecanoyl-[acp] => a (2E)-octadec-2-enoyl-[acp] + H2O (EC 4.2.1.59; RXN-9634)
38. a (2E)-octadec-2-enoyl-[acp] + NADH + H+ => a stearoyl-[acp] + NAD+ (EC 1.3.1.9; RXN-9635)
39. a stearoyl-[acp] + H2O => stearate + a soluble [acyl-carrier protein] + H+ (EC 3.1.2.14; RXN-9548)
40. stearate + coenzyme A + ATP => stearoyl-CoA + AMP + diphosphate (EC 6.2.1.3; RXN-16380)
[oleate biosynthesis I (plants)]
41. a stearoyl-[acp] + 2 reduced ferredoxin [iron-sulfur] cluster + dioxygen + 2 H+ => an oleoyl-[acp] + 2 oxidized ferredoxin [iron-sulfur] cluster + 2 H2O (EC 1.14.19.2; RXN-7903)
   enzyme: stearoyl-[acyl-carrier-protein] 9-desaturase, encoded by LOC104802328, LOC104802432, LOC104802433, LOC104804087, LOC104827165, LOC104806847
42. an oleoyl-[acp] + H2O => a soluble [acyl-carrier protein] + oleate + H+ (EC 3.1.2.14; 3.1.2.14-RXN)
   enzyme: Oleoyl-[acyl-carrier-protein] hydrolase, encoded by LOC104821653, LOC104826529, LOC104804622, LOC104809019
43. oleate + coenzyme A + ATP => oleoyl-CoA + AMP + diphosphate (EC 6.2.1.3; RXN-9644)
   enzyme: acyl-CoA synthetase, encoded by LOC104815039, LOC104818701, LOC104800078, LOC104800195, LOC104802143, LOC104802761, LOC104803450, LOC104808839, LOC104809331

Genes (23): LOC104800771, LOC104826277, LOC104823549, LOC104809460, LOC104815039, LOC104818701, LOC104800078, LOC104800195, LOC104802143, LOC104802761, LOC104803450, LOC104808839, LOC104809331, LOC104802328, LOC104802432, LOC104802433, LOC104804087, LOC104827165, LOC104806847, LOC104821653, LOC104826529, LOC104804622, LOC104809019
